Pathway: Phototransduction - fly - Embiotoca jacksoni (black perch)
KEGG pathway eja04745
Organism: Embiotoca jacksoni (black perch) (Eukaryotes > Animals > Fishes > other Teleostei)
Projected from a reference pathway through KEGG orthologs, so not all of it need apply to this organism.
Class: Organismal Systems > Sensory system

Phototransduction is the process that converts the signal of light (photons) into a change of membrane potential in photoreceptor cells. Drosophila visual signaling is initiated with the activation of rhodopsin by light. Rhodopsin is composed of a protein, opsin, covalently linked to a chromophore, 3-hydroxy-11-cis-retinal. Upon absorption of a light photon the chromophore is isomerized from the 11-cis to the all-trans configuration which induces a structural change that activates the opsin. This photoconversion activates heterotrimeric Gq protein via GTP-GDP exchange, releasing the G(alpha)q subunit. G(alpha)q activates PLC, generating InsP3 and DAG from PIP2. DAG may further release polyunsaturated fatty acids (PUFAs) via action of DAG lipase. This reaction leads to the opening of cation-selective channels (trp and trpl genes) and causes the depolarization of the photoreceptor cells. The transduction proteins rhodopsin, G(alpha)q, PLC, PKC, TRP, and TRPL are coordinated by a polymer of INAD scaffold proteins.

Interactions and regulation (reference wiring, genes placed by orthology)
* calm2a group (calm2a, calm3a, calm1b, calml4a, calm1a, 138198280 [CALM]) binds myo3b/myo3a.
* myo3b/myo3a binds actb2/actb1/138208273 [ACTB_G1].
* gng13b/138210566 [GNAQ]/138209007 [GNG13] activates plcb2 group (plcb2, plcb1l, plcb3, 138195106 [PLCB], 138203578 [PLCB]).
* plcb2 group activates Diacylglycerol and D-myo-Inositol 1,4,5-trisphosphate.
* Diacylglycerol activates prkcab/prkcaa.
* prkcab/prkcaa activates trpc4b/138196344 [TRPC4] by phosphorylation.
* D-myo-Inositol 1,4,5-trisphosphate activates itpr1b/138201725 [ITPR1].
* Arachidonate activates trpc4b/138196344 [TRPC4].
* Calcium cation activates prkcab/prkcaa.
* Calcium cation binds calm2a group.
* Calcium cation acts indirectly on trpc4b/138196344 [TRPC4].

Genes
* grk3 (138208604): (RefSeq) beta-adrenergic receptor kinase 2 [K00910; EC 2.7.11.15]
* calm2a (138195649): calmodulin [K02183]
* calm3a (138197360): calmodulin [K02183]
* 138198280: calmodulin [K02183]
* calm1b (138203628): calmodulin [K02183]
* calml4a (138208012): calmodulin [K02183]
* calm1a (138212537): calmodulin [K02183]
* prkcab (138198046): (RefSeq) protein kinase C alpha type isoform X1 [K02677; EC 2.7.11.13]
* prkcaa (138209502): (RefSeq) protein kinase C, alpha, a isoform X1 [K02677; EC 2.7.11.13]
* camk2g2 (138195176): (RefSeq) calcium\/calmodulin-dependent protein kinase type II subunit gamma isoform X1 [K04515; EC 2.7.11.17]
* camk2d1 (138203998): (RefSeq) calcium\/calmodulin-dependent protein kinase type II delta 1 chain isoform X1 [K04515; EC 2.7.11.17]
* 138204793: calcium\/calmodulin-dependent protein kinase type II subunit gamma-like isoform X1 [K04515; EC 2.7.11.17]
* camk2b2 (138208392): calcium\/calmodulin-dependent protein kinase type II subunit beta isoform X1 [K04515; EC 2.7.11.17]
* camk2d2 (138209528): (RefSeq) calcium\/calmodulin-dependent protein kinase type II delta 2 chain isoform X1 [K04515; EC 2.7.11.17]
* 138213657: calcium\/calmodulin-dependent protein kinase type II subunit alpha isoform X1 [K04515; EC 2.7.11.17]
* camk2b1 (138215900): (RefSeq) calcium\/calmodulin-dependent protein kinase (CaM kinase) II beta 1 isoform X1 [K04515; EC 2.7.11.17]
* gng13b (138198410): guanine nucleotide-binding protein G(I)/G(S)/G(O) subunit gamma-13 [K04547]
* 138209007: guanine nucleotide-binding protein G(I)/G(S)/G(O) subunit gamma-13 [K04547]
* 138210566: guanine nucleotide-binding protein G(q) subunit alpha-like [K04634]
* 138201725: inositol 1,4,5-triphosphate receptor type 1 [K04958]
* itpr1b (138205866): inositol 1,4,5-trisphosphate-gated calcium channel ITPR1 isoform X1 [K04958]
* 138196344: transient receptor potential cation channel subfamily C member 4 [K04967]
* trpc4b (138205361): transient receptor potential cation channel subfamily C member 4 [K04967]
* actb2 (138198276): actin beta/gamma 1 [K05692]
* 138208273: actin beta/gamma 1 [K05692]
* actb1 (138208716): actin beta/gamma 1 [K05692]
* 138195106: 1-phosphatidylinositol 4,5-bisphosphate phosphodiesterase beta-1-like [K05858; EC 3.1.4.11]
* plcb2 (138199782): 1-phosphatidylinositol 4,5-bisphosphate phosphodiesterase beta-2 [K05858; EC 3.1.4.11]
* 138203578: 1-phosphatidylinositol 4,5-bisphosphate phosphodiesterase beta-4-like isoform X1 [K05858; EC 3.1.4.11]
* plcb1l (138203580): 1-phosphatidylinositol 4,5-bisphosphate phosphodiesterase beta-1 isoform X1 [K05858; EC 3.1.4.11]
* plcb3 (138204130): LOW QUALITY PROTEIN: 1-phosphatidylinositol 4,5-bisphosphate phosphodiesterase beta-3 [K05858; EC 3.1.4.11]
* myo3b (138201600): (RefSeq) myosin-IIIb [K08834; EC 2.7.11.1]
* myo3a (138204450): (RefSeq) myosin-IIIa isoform X1 [K08834; EC 2.7.11.1]
* daglb (138202300): (RefSeq) diacylglycerol lipase-beta [K13806; EC 3.1.1.116]
* dagla (138212828): (RefSeq) diacylglycerol lipase-alpha isoform X1 [K13806; EC 3.1.1.116]
* 138210767: serine\/threonine-protein phosphatase with EF-hands 2-like [K13807; EC 3.1.3.16]
* ppef1 (138213039): (RefSeq) serine\/threonine-protein phosphatase with EF-hands 1 [K13807; EC 3.1.3.16]
* ppef2a (138215855): (RefSeq) serine\/threonine-protein phosphatase with EF-hands 2 [K13807; EC 3.1.3.16]
